# Solute transport > carrier-mediated transport > APC superfamily > APC family

Organism: Zea mays
Source: MapMan bin assignment (MapMan store resource 537)

Solute transport > carrier-mediated transport > APC superfamily > APC family > amino acid transporter (LAT) (8):
- LOC100193038 (uncharacterized LOC100193038)
- LOC100277833 (putative polyamine transporter)
- LOC100284962 (cationic amino acid transporter)
- LOC100285888 (cationic amino acid transporter)
- LOC103635681 (probable polyamine transporter)
- LOC103643034 (polyamine transporter PUT1)
- Zm00001d029318
- Zm00001d029320

Solute transport > carrier-mediated transport > APC superfamily > APC family > cationic amino acid transporter (CAT) (12):
LOC100192997, LOC100194142, LOC100285193, LOC100285703, LOC103629848, LOC103640626, LOC103641904, LOC103643787, LOC103649599, LOC103654366, LOC113509065, Zm00001d039393

Solute transport > carrier-mediated transport > APC superfamily > APC family > gamma-aminobutyric acid transporter (GABP) (6):
LOC100193963, LOC100279939, LOC100281764, LOC103636057, LOC103650760, Zm00001d044690

Identifier: 24.2.3.5
Parent bin: Solute transport > carrier-mediated transport > APC superfamily
Child terms with annotated genes: Solute transport > carrier-mediated transport > APC superfamily > APC family > amino acid transporter (LAT) (8); Solute transport > carrier-mediated transport > APC superfamily > APC family > cationic amino acid transporter (CAT) (12); Solute transport > carrier-mediated transport > APC superfamily > APC family > gamma-aminobutyric acid transporter (GABP) (6)
